ethanol degradation II in Candidatus Gallimonas intestinavium
Subsystem of SRR22360817_bin.21 (ParkinsonLab/Chicken_microbiome), a genome-scale metabolic model of Candidatus Gallimonas intestinavium. It holds 17 reactions and 7 genes.

- NAD + Ethanol ⇌ H+ + NADH + Acetaldehyde in the cytosol. Ethanol:NAD+ oxidoreductase (EC 1.1.1.1), encoded by k141_117387_245_1408 or k141_140262_225_1304.
- NAD + Glycerol ⇌ H+ + NADH + D-Glyceraldehyde in the cytosol. Glycerol:NAD+ oxidoreductase (EC 1.1.1.21, 1.1.1.139), encoded by k141_111721_4586_5674 or k141_117387_245_1408 or k141_140262_225_1304 or k141_21170_1177_215 or k141_21388_7466_8356 or k141_24651_2257_1502.
- NAD + Retinol ⇌ H+ + NADH + Retinal in the cytosol. Retinol:NAD+ oxidoreductase (EC 1.1.1.1), encoded by k141_117387_245_1408 or k141_140262_225_1304.
- H+ + NADH + Propanal ⇌ NAD + Optal in the cytosol. Propane-1,3-diol:NAD+ 1-oxidoreductase (EC 1.1.1.202), encoded by k141_117387_245_1408 or k141_140262_228_1295.
- NAD + 2-phenylethanol ⇌ H+ + NADH + alpha-Tolualdehyde in the cytosol. Phenylethylalcohol:NAD+ oxidoreductase (EC 1.1.1.1), encoded by k141_117387_245_1408 or k141_140262_225_1304.
- NAD + Tyrosol ⇌ H+ + NADH + 4-Hydroxyphenylacetaldehyde in the cytosol. 4-Hydroxyphenylethanol:NAD+ oxidoreductase (EC 1.1.1.1), encoded by k141_117387_245_1408 or k141_140262_225_1304.
- NAD + 5beta-Cholestane-3alpha,7alpha,26-triol ⇌ H+ + NADH + 3alpha,7alpha-Dihydroxy-5beta-cholestan-26-al in the cytosol. rxn03282 (EC 1.1.1.1), encoded by k141_117387_245_1408 or k141_140262_225_1304.
- NAD + 3,4-Dihydroxyphenylethyleneglycol ⇌ H+ + NADH + 3,4-Dihydroxymandelaldehyde in the cytosol. 3,4-Dihydroxyphenylethyleneglycol:NAD+ oxidoreductase (EC 1.1.1.1), encoded by k141_117387_245_1408 or k141_140262_225_1304.
- NAD + Isoamyl alcohol ⇌ H+ + NADH + 3-Methylbutanal in the cytosol. 3-Methylbutanol:NAD(P) oxidoreductase (EC 1.1.1.1), encoded by k141_117387_245_1408 or k141_140262_225_1304.
- NAD + 1-Naphthalenemethanol ⇌ H+ + NADH + 1-Naphthaldehyde in the cytosol. 1-hydroxymethylnaphthalene:NAD+ oxidoreductase (EC 1.1.1.1), encoded by k141_117387_245_1408 or k141_140262_225_1304.
- NAD + (2-Naphthyl)methanol ⇌ H+ + NADH + 2-Naphthaldehyde in the cytosol. (2-naphthyl)methanol:NAD+ oxidoreductase (EC 1.1.1.1), encoded by k141_117387_245_1408 or k141_140262_225_1304.
- H+ + NADH + Chloral hydrate → H2O + NAD + Trichloroethanol in the cytosol. Trichloroethanol:NAD+ oxidoreductase (EC 1.1.1.1), encoded by k141_117387_245_1408 or k141_140262_225_1304.
- H+ + NADH + Aldophosphamide ⇌ NAD + Alcophosphamide in the cytosol. alcophosphamide:NAD+ oxidoreductase (EC 1.1.1.1), encoded by k141_117387_245_1408 or k141_140262_225_1304.
- NAD + 2-Phenyl-1,3-propanediol monocarbamate ⇌ H+ + NADH + 3-Carbamoyl-2-phenylpropionaldehyde in the cytosol. 2-phenyl-1,3-propanediol monocarbamate:NAD+ oxidoreductase (EC 1.1.1.1), encoded by k141_117387_245_1408 or k141_140262_225_1304.
- NAD + 4-Hydroxy-5-phenyltetrahydro-1,3-oxazin-2-one ⇌ H+ + NADH + 5-Phenyl-1,3-oxazinane-2,4-dione in the cytosol. 4-hydroxy-5-phenyltetrahydro-1,3-oxazin-2-one:NAD+ oxidoreductase (EC 1.1.1.1), encoded by k141_117387_245_1408 or k141_140262_225_1304.
- NAD + trans-3-Chloro-2-propene-1-ol ⇌ H+ + NADH + 3-Chloroallyl aldehyde in the cytosol. trans-3-Chloro-2-propene-1-ol:NAD+ oxidoreductase (EC 1.1.1.1), encoded by k141_117387_245_1408 or k141_140262_225_1304.
- NAD + cis-3-Chloro-2-propene-1-ol ⇌ H+ + NADH + cis-3-Chloroallyl aldehyde in the cytosol. cis-3-Chloro-2-propene-1-ol:NAD+ oxidoreductase (EC 1.1.1.1), encoded by k141_117387_245_1408 or k141_140262_225_1304.

Genes: k141_117387_245_1408, k141_140262_225_1304, k141_111721_4586_5674, k141_21170_1177_215, k141_21388_7466_8356, k141_24651_2257_1502, k141_140262_228_1295